# Cushing syndrome - Ailuropoda melanoleuca (giant panda)
KEGG pathway aml04934
Organism: Ailuropoda melanoleuca (giant panda) (Eukaryotes > Animals > Mammals > Carnivora)
Genes are placed on KEGG's reference pathway by orthology. The organism may not use every step.
Class: Human Diseases > Endocrine and metabolic disease

## Interactions and regulation (reference wiring, genes placed by orthology)
* Key: -> activation, -| inhibition, => induced expression, =| repressed expression, --- binding, -+- dissociation, ..> indirect effect, -/- lost interaction, ... state change.
* CRH -> CRHR1/CRHR2
* CRHR1/CRHR2 -> 100469231 [GNAS]/100473680 [GNAS]
* 100469231 [GNAS]/100473680 [GNAS] -> ADCY1 group (ADCY1, ADCY2, ADCY3, ADCY4, ADCY5, ADCY6, ADCY7, ADCY8, ADCY9)
* ADCY1 group -> 3',5'-Cyclic AMP
* 3',5'-Cyclic AMP -> PRKX/PRKACA/PRKACB
* PRKX/PRKACA/PRKACB -> CACNA1C group (CACNA1C, CACNA1D, CACNA1F, CACNA1S)
* PRKX/PRKACA/PRKACB -> RAP1A/RAP1B; CREB1 group (CREB1, ATF2, ATF4, CREB3L3, CREB3L1, CREB3, CREB3L2, CREB3L4, CREB5, ATF6B) (phosphorylation)
* RAP1A/RAP1B -> BRAF
* BRAF -> MAP2K1/MAP2K2 (phosphorylation)
* MAP2K1/MAP2K2 -> MAPK1/MAPK3 (phosphorylation)
* MAPK1/MAPK3 -> NR4A1 (phosphorylation)
* NR4A1 => POMC
* CREB1 group => POMC
* the complex of MEN1 + ASH2L group (ASH2L, RBBP5, WDR5, WDR5B, KMT2A, KMT2D) => CDKN2C; 100473431 [CDKN2B]; 100472171 [CDKN2A]; CDKN1B
* 100472171 [CDKN2A] -| the complex of CCND1 + CDK4/CDK6
* the complex of CCND1 + CDK4/CDK6 phosphorylates RB1
* RB1 -/- E2F1/E2F2/E2F3
* 100473431 [CDKN2B] -| the complex of CCND1 + CDK4/CDK6
* CDKN2C -| the complex of CCND1 + CDK4/CDK6
* CDKN1B -| the complex of CDK2 + CCNE1/CCNE2
* the complex of CDK2 + CCNE1/CCNE2 phosphorylates RB1
* RASD1 -/- GNAI3/GNAI2/GNAI1
* GNAI3/GNAI2/GNAI1 -| ADCY1 group
* Calcium cation -> CAMK2D group (CAMK2D, CAMK2G, CAMK2A, CAMK2B)
* CAMK2D group -> RAP1A/RAP1B
* 2,3,7,8-Tetrachlorodibenzodioxin --- the complex of AHR + AIP/AIPL1
* the complex of AHR + ARNT => CDKN1B
* CDKN1A -| the complex of CDK2 + CCNE1/CCNE2
* POMC -> the complex of 109491336 [MRAP] + MC2R
* AGT -> AGTR1
* AGTR1 -> GNAQ/GNA11
* GNAQ/GNA11 -> PLCB3 group (PLCB3, PLCB2, PLCB4, PLCB1)
* PLCB3 group -> D-myo-Inositol 1,4,5-trisphosphate
* D-myo-Inositol 1,4,5-trisphosphate -> ITPR1/ITPR2/ITPR3
* MC2R -> 100469231 [GNAS]/100473680 [GNAS]
* PRKX/PRKACA/PRKACB -| KCNK2
* PRKX/PRKACA/PRKACB -> NR5A1; NR4A1; SP1; PBX1; CREB1 group
* NR5A1 => 100478197 [CYP11B1]; CYP17A1; STAR; NCEH1
* CREB1 group => STAR; 100478197 [CYP11B1]; CYP17A1; NCEH1
* PBX1 => 100478197 [CYP11B1]; CYP17A1; STAR; NCEH1
* SP1 => 100478197 [CYP11B1]; CYP17A1; STAR; NCEH1
* NR4A1 => 100478197 [CYP11B1]; CYP17A1; STAR; NCEH1
* Calcium cation -| KCNK2
* WNT2 group (WNT2, WNT2B, WNT3, WNT3A, WNT4, WNT5B, WNT5A, WNT6, WNT7B, WNT7A, WNT8B, WNT8A, WNT9B, WNT9A, WNT10B, WNT10A, WNT11, WNT16, WNT1, 100467643 [WNT10]) -> FZD1 group (FZD1, FZD7, FZD2, FZD3, FZD4, FZD8, FZD5, FZD6, FZD9, FZD10, 100483930 [FZD1_7])
* FZD1 group -> DVL3/DVL1/DVL2
* DVL3/DVL1/DVL2 -| GSK3B
* GSK3B -| the complex of APC2/APC + AXIN1/AXIN2 + CTNNB1 (phosphorylation)
* the complex of APC2/APC + AXIN1/AXIN2 + CTNNB1 -> TCF7 group (TCF7, TCF7L1, TCF7L2, LEF1)

## Genes
* HSD3B1 (100464280): hydroxy-delta-5-steroid dehydrogenase, 3 beta- and steroid delta-isomerase 1 [K00070; EC 1.1.1.145, 5.3.3.1]
* WNT2 (100480237): protein Wnt-2-like [K00182]
* WNT2B (100481665): wingless-type MMTV integration site family, member 2B [K00182]
* WNT3 (100471555): proto-oncogene Wnt-3-like [K00312]
* WNT3A (100473835): protein Wnt-3a-like [K00312]
* WNT4 (100468584): protein Wnt-4-like [K00408]
* WNT5B (100473854): protein Wnt-5b-like [K00444]
* WNT5A (100484068): protein Wnt-5a-like [K00444]
* WNT6 (100467896): protein Wnt-6-like [K00445]
* 100478197: cytochrome P450 11B1 [K00497; EC 1.14.15.4]
* CYP11A1 (100474049): cholesterol side-chain cleavage enzyme [K00498; EC 1.14.15.6]
* CYP17A1 (100476785): steroid 17-alpha-hydroxylase/17 [K00512; EC 1.14.14.19, 1.14.14.32]
* CYP21A2 (100478117): steroid 21-hydroxylase isoform X6 [K00513; EC 1.14.14.16]
* WNT7B (100474982): wingless-type MMTV integration site family, member 7B [K00572]
* WNT7A (100475153): protein Wnt-7a-like [K00572]
* WNT8B (100466672): protein Wnt-8b-like [K00714]
* WNT8A (100481684): protein Wnt-8a-like [K00714]
* WNT9B (100472460): protein Wnt-9b-like [K01064]
* WNT9A (100475103): protein Wnt-9a-like [K01064]
* 100467643: protein Wnt-10a-like [K01357]
* WNT10B (100475265): protein Wnt-10b-like [K01357]
* WNT10A (117795031): LOW QUALITY PROTEIN: protein Wnt-10a [K01357]
* WNT11 (100468561): wingless-type MMTV integration site family, member 11 [K01384]
* WNT16 (100464171): protein Wnt-16-like [K01558]
* FH (100476133): fumarate hydratase [K01679; EC 4.2.1.2]
* APC2 (100465768): adenomatous polyposis coli protein 2-like [K02085]
* APC (100472257): adenomatous polyposis coli [K02085]
* CDK4 (100481236): cell division protein kinase 4-like [K02089; EC 2.7.11.22]
* CDK6 (100476389): cyclin-dependent kinase 6 [K02091; EC 2.7.11.22]
* CTNNB1 (100477834): catenin beta-1-like [K02105]
* AXIN1 (100473018): axin-1-like [K02157]
* CDK2 (100468314): cell division protein kinase 2-like [K02206; EC 2.7.11.22]
* FZD2 (100469249): frizzled-2 [K02235]
* FZD3 (100468831): frizzled family receptor 3 [K02329]
* DVL3 (100466067): segment polarity protein dishevelled homolog DVL-3-like [K02353]
* DVL1 (100471972): segment polarity protein dishevelled homolog DVL-1-like [K02353]
* DVL2 (100480005): segment polarity protein dishevelled homolog DVL-2-like [K02353]
* FZD4 (100470379): frizzled family receptor 4 [K02354]
* FZD8 (100467779): frizzled-8 [K02375]
* FZD5 (100478649): frizzled-5-like [K02375]
* FZD6 (100464621): frizzled-6-like [K02376]
* FZD1 (100469196): frizzled family receptor 1 [K02432]
* 100483930: frizzled-7-like [K02432]
* FZD7 (109489608): frizzled-7 [K02432]
* TCF7 (100476528): transcription factor 7-like [K02620]
* FZD9 (100469765): LOW QUALITY PROTEIN: frizzled-9 [K02842]
* FZD10 (100479765): frizzled-10-like [K02842]
* GSK3B (100479224): glycogen synthase kinase 3 beta [K03083; EC 2.7.11.26]
* WNT1 (100475007): proto-oncogene Wnt-1-like [K03209]
* AGTR1 (100471220): angiotensin II receptor, type 1 [K04166]
* MC2R (100482443): adrenocorticotropic hormone receptor-like [K04200]
* PRKX (100467490): serine/threonine-protein kinase PRKX-like [K04345; EC 2.7.11.11]
* PRKACA (100468252): cAMP-dependent protein kinase catalytic subunit alpha-like [K04345; EC 2.7.11.11]
* PRKACB (100469628): cAMP-dependent protein kinase catalytic subunit beta-like [K04345; EC 2.7.11.11]
* RAP1A (100471801): ras-related protein Rap-1A-like [K04353]
* BRAF (100469346): v-raf murine sarcoma viral oncogene homolog B1 [K04365; EC 2.7.11.1]
* MAP2K1 (100478039): mitogen-activated protein kinase kinase 1 [K04368; EC 2.7.12.2]
* MAP2K2 (100465700): dual specificity mitogen-activated protein kinase kinase 2-like [K04369; EC 2.7.12.2]
* MAPK1 (100470035): mitogen-activated protein kinase 1-like [K04371; EC 2.7.11.24]
* MAPK3 (100472388): mitogen-activated protein kinase 3-like [K04371; EC 2.7.11.24]
* ATF4 (100476284): cyclic AMP-dependent transcription factor ATF-4-like [K04374]
* AXIN2 (100477069): axin-2-like [K04385]
* ATF2 (100474135): activating transcription factor 2 [K04450]
* NR4A1 (100481851): nuclear receptor subfamily 4 group A member 1-like [K04465]
* TCF7L1 (100480690): transcription factor 7-like 1-like [K04490]
* TCF7L2 (100467719): transcription factor 7-like 2-like [K04491]
* LEF1 (100465982): lymphoid enhancer-binding factor 1 [K04492]
* CCND1 (100469787): g1/S-specific cyclin-D1-like [K04503]
* CAMK2D (100466256): calcium/calmodulin-dependent protein kinase type II subunit delta-like [K04515; EC 2.7.11.17]
* CAMK2G (100474459): calcium/calmodulin-dependent protein kinase type II subunit gamma-like [K04515; EC 2.7.11.17]
* CAMK2A (100475467): calcium/calmodulin-dependent protein kinase type II subunit alpha-like [K04515; EC 2.7.11.17]
* CAMK2B (100478243): calcium/calmodulin-dependent protein kinase type II subunit beta [K04515; EC 2.7.11.17]
* CRHR1 (100475512): corticotropin-releasing factor receptor 1-like [K04578]
* CRHR2 (100476464): corticotropin releasing hormone receptor 2 [K04579]
* GNAI3 (100466408): guanine nucleotide-binding protein G(i) subunit alpha [K04630]
* GNAI2 (100471767): guanine nucleotide binding protein (G protein), alpha inhibiting activity polypeptide 2 [K04630]
* GNAI1 (100484933): guanine nucleotide-binding protein G(i) subunit alpha-1-like [K04630]
* 100469231: neuroendocrine secretory protein 55 [K04632]
* 100473680: guanine nucleotide-binding protein G(s) subunit alpha isoforms XLas-like [K04632]
* GNAQ (100464853): guanine nucleotide-binding protein G(q) subunit alpha-like [K04634]
* GNA11 (100469689): guanine nucleotide-binding protein subunit alpha-11-like [K04635]
* SP1 (100474983): Sp1 transcription factor [K04684]
* 100473431: cyclin-dependent kinase 4 inhibitor B-like [K04685]
* CACNA1C (100479715): calcium channel, voltage-dependent, L type, alpha 1C subunit [K04850]
* CACNA1D (100467700): voltage-dependent L-type calcium channel subunit alpha-1D-like [K04851]
* CACNA1F (100468661): voltage-dependent L-type calcium channel subunit alpha-1F-like [K04853]
* CACNA1G (100464603): voltage-dependent T-type calcium channel subunit alpha-1G-like [K04854]
* CACNA1H (100464578): voltage-dependent T-type calcium channel subunit alpha-1H-like [K04855]
* CACNA1I (100484838): LOW QUALITY PROTEIN: voltage-dependent T-type calcium channel subunit alpha-1I [K04856]
* CACNA1S (100472835): voltage-dependent L-type calcium channel subunit alpha-1S-like [K04857]
* KCNA4 (100481870): potassium voltage-gated channel subfamily A member 4 isoform X1 [K04877]
* KCNK2 (100481291): potassium channel subfamily K member 2 isoform X1 [K04913]
* KCNK3 (100478895): LOW QUALITY PROTEIN: potassium channel subfamily K member 3 [K04914]
* ITPR1 (100467161): inositol 1 [K04958]
* ITPR2 (100477888): inositol 1,4,5-trisphosphate receptor, type 2 [K04959]
* ITPR3 (100471747): inositol 1 [K04960]
* POMC (100481656): pro-opiomelanocortin-like [K05228]
* CRH (100474370): corticotropin-releasing hormone [K05256]
* PLCB3 (100465232): phospholipase C, beta 3 (phosphatidylinositol-specific) [K05858; EC 3.1.4.11]
* PLCB2 (100474779): phospholipase C, beta 2 [K05858; EC 3.1.4.11]
* PLCB4 (100480603): phospholipase C, beta 4 [K05858; EC 3.1.4.11]
* PLCB1 (100481755): phospholipase C, beta 1 (phosphoinositide-specific) [K05858; EC 3.1.4.11]
* CREB1 (100477711): cyclic AMP-responsive element-binding protein 1-like [K05870]
* RB1 (100477714): retinoblastoma 1 [K06618]
* E2F3 (100484544): transcription factor E2F3-like [K06620]
* 100472171: uncharacterized LOC100472171 [K06621]
* CDKN2C (100470950): cyclin-dependent kinase 4 inhibitor C-like [K06622]
* CDKN1B (100467824): cyclin-dependent kinase inhibitor 1B-like [K06624]
* CDKN1A (100484923): cyclin-dependent kinase inhibitor 1-like [K06625]
* CCNE1 (100471009): cyclin E1 [K06626]
* CCNE2 (100483627): g1/S-specific cyclin-E2-like [K06626]
* RAP1B (100480240): ras-related protein Rap-1b-like [K07836]
* RASD1 (100470984): RAS, dexamethasone-induced Ras-related protein 1 [K07843]
* ADCY1 (100472777): adenylate cyclase type 1-like [K08041; EC 4.6.1.1]
* ADCY2 (100473195): adenylate cyclase 2 (brain) [K08042; EC 4.6.1.1]
* ADCY3 (100471164): adenylate cyclase 8 (brain) [K08043; EC 4.6.1.1]
* ADCY4 (100471940): adenylate cyclase 4 [K08044; EC 4.6.1.1]
* ADCY5 (100482519): adenylate cyclase 5 [K08045; EC 4.6.1.1]
* ADCY6 (100476922): adenylate cyclase type 6 isoform X2 [K08046; EC 4.6.1.1]
* ADCY7 (100466965): adenylate cyclase type 7-like [K08047; EC 4.6.1.1]
* ADCY8 (100474121): adenylate cyclase 8 (brain) [K08048; EC 4.6.1.1]
* ADCY9 (100476495): adenylate cyclase 9 [K08049; EC 4.6.1.1]
* NR5A1 (100470859): steroidogenic factor 1 isoform X1 [K08560]
* CREB5 (100474261): cyclic AMP-responsive element-binding protein 5-like [K09047]
* CREB3L3 (100465448): cyclic AMP-responsive element-binding protein 3-like protein 3-like [K09048]
* CREB3L1 (100470867): cyclic AMP-responsive element-binding protein 3-like protein 1-like [K09048]
* CREB3 (100472104): cyclic AMP-responsive element-binding protein 3-like [K09048]
* CREB3L2 (100483482): cAMP responsive element binding protein 3-like 2 [K09048]
* CREB3L4 (100484531): cyclic AMP-responsive element-binding protein 3-like protein 4-like [K09048]
* ATF6B (100476017): activating transcription factor 6 beta [K09049]
* AHR (100476204): aryl hydrocarbon receptor [K09093]
* ARNT (100482504): aryl hydrocarbon receptor nuclear translocator-like [K09097]
* KMT2A (100484220): myeloid/lymphoid or mixed-lineage leukemia (trithorax homolog, Drosophila) [K09186; EC 2.1.1.354]
* KMT2D (100479447): myeloid/lymphoid or mixed-lineage leukemia 2 [K09187; EC 2.1.1.354]
* PBX1 (100474783): pre-B-cell leukemia transcription factor 1 [K09355]
* E2F2 (100475779): transcription factor E2F2-like [K09389]
* AGT (100470137): angiotensinogen [K09821]
* USP8 (100484360): ubiquitin specific peptidase 8 [K11839; EC 3.4.19.12]
* LDLR (100473450): low-density lipoprotein receptor-like [K12473]
* PDE11A (100470038): phosphodiesterase 11A [K13298; EC 3.1.4.17, 3.1.4.35]
* SCARB1 (100484067): scavenger receptor class B member 1-like [K13885]
* NCEH1 (100465000): neutral cholesterol ester hydrolase 1 isoform X2 [K14349; EC 3.1.1.-]
* RBBP5 (100470847): COMPASS component SWD1 [K14961]
* WDR5 (100477065): COMPASS component SWD3 [K14963]
* WDR5B (100484804): COMPASS component SWD3 [K14963]
* ASH2L (100470005): Set1/Ash2 histone methyltransferase complex subunit ASH2 [K14964]
* MEN1 (100472417): menin isoform X1 [K14970]
* ORAI1 (100477778): calcium release-activated calcium channel protein 1 [K16056]
* STAR (100470257): steroidogenic acute regulatory protein, mitochondrial [K16931]
* E2F1 (117795744): transcription factor E2F1 [K17454]
* AIP (100465503): AH receptor-interacting protein [K17767]
* AIPL1 (100482464): AH receptor-interacting protein [K17767]
* PDE8B (100468338): high affinity cAMP-specific and IBMX-insensitive 3',5'-cyclic phosphodiesterase 8B isoform X1 [K18437; EC 3.1.4.53]
* PDE8A (100481346): high affinity cAMP-specific and IBMX-insensitive 3' [K18437; EC 3.1.4.53]
* 109491336: putative uncharacterized protein encoded by LINC00472 isoform X1 [K22398]
* ARMC5 (100475088): armadillo repeat-containing protein 5 [K22499]
